A KEGG organism pathway
Organism: Kordiimonas sp. SCSIO 12610 (Prokaryotes > Bacteria > Alphaproteobacteria > Kordiimonas)
Projected from a reference pathway through KEGG orthologs, so not all of it need apply to this organism.
Only part of this genome's gene assignments is listed here.

## Reaction sequence 1
(1) 3-Phospho-D-glycerate <=> 3-Phosphonooxypyruvate. 3-Phospho-D-glycerate + NAD+ <=> 3-Phosphonooxypyruvate + NADH + H+ (R01513, EC 1.1.1.95). Catalysed by D-3-phosphoglycerate dehydrogenase / 2-oxoglutarate reductase: serA (KFF44_06040).
(2) 3-Phosphonooxypyruvate <=> O-Phospho-L-serine. O-Phospho-L-serine + 2-Oxoglutarate <=> 3-Phosphonooxypyruvate + L-Glutamate (R04173, EC 2.6.1.52). Catalysed by phosphoserine aminotransferase: KFF44_06035.
(3) O-Phospho-L-serine => L-Serine. O-Phospho-L-serine + H2O <=> L-Serine + Orthophosphate (R00582, EC 3.1.3.3). Catalysed by phosphoserine phosphatase: serB (KFF44_11465).

## Reaction sequence 2
(1) Choline => Betaine aldehyde. Choline + Acceptor <=> Betaine aldehyde + Reduced acceptor (R01025, EC 1.1.99.1). Catalysed by choline dehydrogenase: betA (KFF44_13475).
(2) Betaine aldehyde => Betaine. Betaine aldehyde + NAD+ + H2O <=> Betaine + NADH + 2 H+ (R02565, EC 1.2.1.8). Catalysed by betaine-aldehyde dehydrogenase: betB (KFF44_13480). Alternatively: Betaine aldehyde + NADP+ + H2O <=> Betaine + NADPH + 2 H+ (R02566, EC 1.2.1.8). Catalysed by betaine-aldehyde dehydrogenase: betB.

## Reaction sequence 3 (genes listed for only part of it)
(1) Glycine + Lipoylprotein <=> [Protein]-S8-aminomethyldihydrolipoyllysine + CO2 (R03425, EC 1.4.4.2). Catalysed by glycine cleavage system P protein (glycine dehydrogenase) subunit 1: gcvPA (KFF44_13940); glycine cleavage system P protein (glycine dehydrogenase) subunit 2: gcvPB (KFF44_13935).
(2) [Protein]-S8-aminomethyldihydrolipoyllysine + Tetrahydrofolate <=> Dihydrolipoylprotein + 5,10-Methylenetetrahydrofolate + Ammonia (R04125, EC 2.1.2.10). Catalysed by glycine cleavage system T protein (aminomethyltransferase): gcvT (KFF44_13950).
(3) Dihydrolipoylprotein => Lipoylprotein. Reaction R03815.
(4) From the substrate of step 2: Glycine + Tetrahydrofolate => Ammonia + 5,10-Methylenetetrahydrofolate. Glycine + Tetrahydrofolate + NAD+ <=> 5,10-Methylenetetrahydrofolate + Ammonia + CO2 + NADH + H+ (R01221, EC 1.4.1.27). Catalysed by glycine cleavage system P protein (glycine dehydrogenase) subunit 1: gcvPA; glycine cleavage system P protein (glycine dehydrogenase) subunit 2: gcvPB; glycine cleavage system T protein (aminomethyltransferase): gcvT; glycine cleavage system H protein: gcvH (KFF44_13945).

## Further reactions
* L-Homoserine => O-Phospho-L-homoserine. ATP + L-Homoserine <=> ADP + O-Phospho-L-homoserine (R01771, EC 2.7.1.39). Catalysed by homoserine kinase type II: thrB (KFF44_13965).
* O-Phospho-L-homoserine => L-Threonine. O-Phospho-L-homoserine + H2O <=> L-Threonine + Orthophosphate (R01466, EC 4.2.3.1). Catalysed by threonine synthase: KFF44_13670, KFF44_14015.
* Glycine <=> L-Serine. 5,10-Methylenetetrahydrofolate + Glycine + H2O <=> Tetrahydrofolate + L-Serine (R00945, EC 2.1.2.1). Catalysed by glycine hydroxymethyltransferase: KFF44_09810.
* L-Serine => Pyruvate. L-Serine <=> Pyruvate + Ammonia (R00220, EC 4.3.1.17, 4.3.1.19). Catalysed by L-serine dehydratase: KFF44_15975; threonine dehydratase: KFF44_10280.
* L-Threonine <=> Glycine. L-Threonine <=> Glycine + Acetaldehyde (R00751, EC 4.1.2.48). Catalysed by threonine aldolase: ltaE (KFF44_03810).
* Glycine <=> Glyoxylate. Glycine + 2-Oxoglutarate <=> Glyoxylate + L-Glutamate (R00372, EC 2.6.1.44). Catalysed by alanine-glyoxylate transaminase / serine-glyoxylate transaminase / serine-pyruvate transaminase: KFF44_05445.
* Glycine => 5-Aminolevulinate. Succinyl-CoA + Glycine <=> 5-Aminolevulinate + CoA + CO2 (R00830, EC 2.3.1.37). Catalysed by 5-aminolevulinate synthase: hemA (KFF44_09830).
* Glycine <=> L-Allothreonine. L-Allothreonine <=> Glycine + Acetaldehyde (R06171, EC 4.1.2.48). Catalysed by threonine aldolase: ltaE.
* L-Threonine => 2-Oxobutanoate. L-Threonine <=> 2-Oxobutanoate + Ammonia (R00996, EC 4.3.1.19). Catalysed by threonine dehydratase: KFF44_10280.
* L-Threonine => L-2-Amino-3-oxobutanoic acid. L-Threonine + NAD+ <=> L-2-Amino-3-oxobutanoic acid + NADH + H+ (R01465, EC 1.1.1.103). Catalysed by threonine 3-dehydrogenase: tdh (KFF44_02060).
* L-Serine <=> Hydroxypyruvate. L-Serine + Pyruvate <=> Hydroxypyruvate + L-Alanine (R00585, EC 2.6.1.51). Catalysed by alanine-glyoxylate transaminase / serine-glyoxylate transaminase / serine-pyruvate transaminase: KFF44_05445.
* L-Serine <=> Glycine. L-Serine + Glyoxylate <=> Hydroxypyruvate + Glycine (R00588, EC 2.6.1.45). Catalysed by alanine-glyoxylate transaminase / serine-glyoxylate transaminase / serine-pyruvate transaminase: KFF44_05445.
* L-Serine => L-Tryptophan. L-Serine + Indoleglycerol phosphate <=> L-Tryptophan + D-Glyceraldehyde 3-phosphate + H2O (R02722, EC 4.2.1.20). Catalysed by tryptophan synthase alpha chain: trpA (KFF44_15660); tryptophan synthase beta chain: trpB (KFF44_15655).
* D-Glycerate => 2-Phospho-D-glycerate. D-Glycerate + ATP <=> 2-Phospho-D-glycerate + ADP (R08572, EC 2.7.1.165). Catalysed by glycerate 2-kinase: KFF44_08650.
* 2-Phospho-D-glycerate <=> 3-Phospho-D-glycerate (R01518, EC 5.4.2.12). Catalysed by 2,3-bisphosphoglycerate-independent phosphoglycerate mutase: gpmI (KFF44_02740).

This pathway is Glycine, serine and threonine metabolism - Kordiimonas sp. SCSIO 12610.
KEGG pathway koz00260
Class: Metabolism > Amino acid metabolism

Serine is derived from 3-phospho-D-glycerate, an intermediate of glycolysis, and glycine is derived from serine. Threonine is an essential amino acid, which animals cannot synthesize. In bacteria and plants, threonine is derived from aspartate.

## Modules complete in this genome
* Serine biosynthesis, glycerate-3P => serine (M00020)
* Betaine biosynthesis, choline => betaine (M00555)
